Arginine and proline metabolism - Janthinobacterium tructae
KEGG pathway jas00330
Organism: Janthinobacterium tructae (Prokaryotes > Bacteria > Betaproteobacteria > Janthinobacterium)
Genes are placed on KEGG's reference pathway by orthology. The organism may not use every step.
Class: Metabolism > Amino acid metabolism

Arginine succinyltransferase pathway, arginine => glutamate (module M00879, complete in this genome)
Step 1: L-Arginine => N2-Succinyl-L-arginine. Succinyl-CoA + L-Arginine <=> CoA + N2-Succinyl-L-arginine (R00832, EC 2.3.1.109). Catalysed by arginine N-succinyltransferase: astA (FJQ89_16735), FJQ89_16740.
Step 2: N2-Succinyl-L-arginine => N2-Succinyl-L-ornithine. N2-Succinyl-L-arginine + 2 H2O <=> N2-Succinyl-L-ornithine + CO2 + 2 Ammonia (R04189, EC 3.5.3.23). Catalysed by succinylarginine dihydrolase: astB (FJQ89_16725).
Step 3: N2-Succinyl-L-ornithine => N-Succinyl-L-glutamate 5-semialdehyde. N2-Succinyl-L-ornithine + 2-Oxoglutarate <=> N-Succinyl-L-glutamate 5-semialdehyde + L-Glutamate (R04217, EC 2.6.1.81). Catalysed by succinylornithine aminotransferase: astC (FJQ89_16745).
Step 4: N-Succinyl-L-glutamate 5-semialdehyde => N-Succinyl-L-glutamate. N-Succinyl-L-glutamate 5-semialdehyde + NAD+ + H2O <=> N-Succinyl-L-glutamate + NADH + H+ (R05049, EC 1.2.1.71). Catalysed by succinylglutamic semialdehyde dehydrogenase: astD (FJQ89_16730).
Step 5: N-Succinyl-L-glutamate => L-Glutamate. N-Succinyl-L-glutamate + H2O <=> L-Glutamate + Succinate (R00411, EC 3.5.1.96). Catalysed by succinylglutamate desuccinylase: FJQ89_16715.

Proline biosynthesis, glutamate => proline (module M00015, complete in this genome)
Step 1: L-Glutamate => L-Glutamyl 5-phosphate. ATP + L-Glutamate <=> ADP + L-Glutamyl 5-phosphate (R00239, EC 2.7.2.11). Catalysed by glutamate 5-kinase: FJQ89_23300.
Step 2: L-Glutamyl 5-phosphate => L-Glutamate 5-semialdehyde. L-Glutamate 5-semialdehyde + Orthophosphate + NADP+ <=> L-Glutamyl 5-phosphate + NADPH + H+ (R03313, EC 1.2.1.41). Catalysed by glutamate-5-semialdehyde dehydrogenase: FJQ89_16285.
Step 3: L-Glutamate 5-semialdehyde <=> (S)-1-Pyrroline-5-carboxylate. L-Glutamate 5-semialdehyde <=> (S)-1-Pyrroline-5-carboxylate + H2O (R03314). Non-enzymatic.
Step 4: (S)-1-Pyrroline-5-carboxylate <=> L-Proline. L-Proline + NADP+ <=> (S)-1-Pyrroline-5-carboxylate + NADPH + H+ (R01251, EC 1.5.1.2). Catalysed by pyrroline-5-carboxylate reductase: FJQ89_22315.

Proline degradation, proline => glutamate (module M00970, complete in this genome)
Step 1: L-Proline => (S)-1-Pyrroline-5-carboxylate. L-Proline + Quinone <=> (S)-1-Pyrroline-5-carboxylate + Hydroquinone (R01253, EC 1.5.5.2). Catalysed by RHH-type transcriptional regulator, proline utilization regulon repressor / proline dehydrogenase / delta 1-pyrroline-5-carboxylate dehydrogenase: putA (FJQ89_18615).
Step 2: (S)-1-Pyrroline-5-carboxylate <=> L-Glutamate 5-semialdehyde. L-Glutamate 5-semialdehyde <=> (S)-1-Pyrroline-5-carboxylate + H2O (R03314). Non-enzymatic.
Step 3: L-Glutamate 5-semialdehyde => L-Glutamate. L-Glutamate 5-semialdehyde + NADP+ + H2O <=> L-Glutamate + NADPH + H+ (R13148, EC 1.2.1.88). Catalysed by RHH-type transcriptional regulator, proline utilization regulon repressor / proline dehydrogenase / delta 1-pyrroline-5-carboxylate dehydrogenase: putA.

Polyamine biosynthesis, arginine => agmatine => putrescine => spermidine (module M00133, partly present)
Step 1: L-Arginine => Agmatine. L-Arginine <=> Agmatine + CO2 (R00566, EC 4.1.1.19). Catalysed by arginine decarboxylase: FJQ89_07655.
Step 2: Agmatine => Putrescine. Reaction R01157. No gene is listed for this step.
Step 3: New starting compound: S-Adenosyl-L-methionine => S-Adenosylmethioninamine. S-Adenosyl-L-methionine + H+ <=> S-Adenosylmethioninamine + CO2 (R00178, EC 4.1.1.50). Catalysed by S-adenosylmethionine decarboxylase: speD (FJQ89_18750).
Step 4: S-Adenosylmethioninamine + Putrescine => Spermidine. S-Adenosylmethioninamine + Putrescine <=> 5'-Methylthioadenosine + Spermidine (R01920, EC 2.5.1.16). Catalysed by spermidine synthase: FJQ89_00925, FJQ89_18770.

Further reactions
N4-Acetylaminobutanal => 4-Acetamidobutanoate. N4-Acetylaminobutanal + NAD+ + H2O <=> 4-Acetamidobutanoate + NADH + H+ (R05050, EC 1.2.1.3). Catalysed by aldehyde dehydrogenase (NAD+): FJQ89_23005.
(S)-1-Pyrroline-5-carboxylate <=> L-Proline. L-Proline + NAD+ <=> (S)-1-Pyrroline-5-carboxylate + NADH + H+ (R01248, EC 1.5.1.2). Catalysed by pyrroline-5-carboxylate reductase: FJQ89_22315.
4-Guanidinobutanamide => 4-Guanidinobutanoate. 4-Guanidinobutanamide + H2O <=> 4-Guanidinobutanoate + Ammonia (R03180, EC 3.5.1.4). Catalysed by amidase: FJQ89_04540, FJQ89_27675.
4-Guanidinobutanal => 4-Guanidinobutanoate. 4-Guanidinobutanal + NAD+ + H2O <=> 4-Guanidinobutanoate + NADH + H+ (R03177, EC 1.2.1.54). Catalysed by 4-guanidinobutyraldehyde dehydrogenase / NAD-dependent aldehyde dehydrogenase: FJQ89_15855.
4-Aminobutyraldehyde => 4-Aminobutanoate. 4-Aminobutyraldehyde + NADP+ + H2O <=> 4-Aminobutanoate + NADPH + H+ (R01986, EC 1.2.1.3). Catalysed by aldehyde dehydrogenase (NAD+): FJQ89_23005.
4-Aminobutyraldehyde => 4-Aminobutanoate. 4-Aminobutyraldehyde + NAD+ + H2O <=> 4-Aminobutanoate + NADH + H+ (R02549, EC 1.2.1.3, 1.2.1.-). Catalysed by aldehyde dehydrogenase (NAD+): FJQ89_23005; 4-guanidinobutyraldehyde dehydrogenase / NAD-dependent aldehyde dehydrogenase: FJQ89_15855.
Putrescine => N-Acetylputrescine. Acetyl-CoA + Putrescine <=> CoA + N-Acetylputrescine (R01154, EC 2.3.1.57). Catalysed by diamine N-acetyltransferase: FJQ89_06065, FJQ89_06295.
Putrescine => 4-Aminobutyraldehyde. Putrescine + Pyruvate <=> 4-Aminobutyraldehyde + L-Alanine (R08714, EC 2.6.1.113). Catalysed by putrescine---pyruvate transaminase: FJQ89_15875.
Creatinine <=> Creatine. Creatinine + H2O <=> Creatine (R01884, EC 3.5.2.10). Catalysed by creatinine amidohydrolase: FJQ89_00545.
Creatinine => N-Methylhydantoin. Creatinine + H2O <=> N-Methylhydantoin + Ammonia (R02922, EC 3.5.4.21). Catalysed by cytosine/creatinine deaminase: FJQ89_13475.
L-Glutamate 5-semialdehyde => L-Glutamate. L-Glutamate 5-semialdehyde + NAD+ + H2O <=> L-Glutamate + NADH + H+ (R00245, EC 1.2.1.88). Catalysed by RHH-type transcriptional regulator, proline utilization regulon repressor / proline dehydrogenase / delta 1-pyrroline-5-carboxylate dehydrogenase: putA.
(S)-1-Pyrroline-5-carboxylate => L-Glutamate. (S)-1-Pyrroline-5-carboxylate + NAD+ + 2 H2O <=> L-Glutamate + NADH + H+ (R00707, EC 1.2.1.88). Catalysed by RHH-type transcriptional regulator, proline utilization regulon repressor / proline dehydrogenase / delta 1-pyrroline-5-carboxylate dehydrogenase: putA.
L-1-Pyrroline-3-hydroxy-5-carboxylate => Hydroxyproline. Hydroxyproline + NAD+ <=> L-1-Pyrroline-3-hydroxy-5-carboxylate + NADH + H+ (R03291, EC 1.5.1.2). Catalysed by pyrroline-5-carboxylate reductase: FJQ89_22315.
L-1-Pyrroline-3-hydroxy-5-carboxylate => Hydroxyproline. Hydroxyproline + NADP+ <=> L-1-Pyrroline-3-hydroxy-5-carboxylate + NADPH + H+ (R03293, EC 1.5.1.2). Catalysed by pyrroline-5-carboxylate reductase: FJQ89_22315.
L-4-Hydroxyglutamate semialdehyde => L-erythro-4-Hydroxyglutamate. L-erythro-4-Hydroxyglutamate + NADH + H+ <=> L-4-Hydroxyglutamate semialdehyde + NAD+ + H2O (R05051, EC 1.2.1.88). Catalysed by RHH-type transcriptional regulator, proline utilization regulon repressor / proline dehydrogenase / delta 1-pyrroline-5-carboxylate dehydrogenase: putA.
L-1-Pyrroline-3-hydroxy-5-carboxylate => L-erythro-4-Hydroxyglutamate. L-1-Pyrroline-3-hydroxy-5-carboxylate + NAD+ + 2 H2O <=> L-erythro-4-Hydroxyglutamate + NADH + H+ (R04444, EC 1.2.1.88). Catalysed by RHH-type transcriptional regulator, proline utilization regulon repressor / proline dehydrogenase / delta 1-pyrroline-5-carboxylate dehydrogenase: putA.
L-1-Pyrroline-3-hydroxy-5-carboxylate => L-erythro-4-Hydroxyglutamate. L-1-Pyrroline-3-hydroxy-5-carboxylate + NADP+ + 2 H2O <=> L-erythro-4-Hydroxyglutamate + NADPH + H+ (R04445, EC 1.2.1.88). Catalysed by RHH-type transcriptional regulator, proline utilization regulon repressor / proline dehydrogenase / delta 1-pyrroline-5-carboxylate dehydrogenase: putA.
Peptide => L-Proline. Peptide + H2O <=> L-Proline + Peptide (R00135, EC 3.4.11.5). Catalysed by proline iminopeptidase: pip (FJQ89_19200).

Modules complete in this genome
Proline biosynthesis, glutamate => proline (M00015)
Arginine succinyltransferase pathway, arginine => glutamate (M00879)
Proline degradation, proline => glutamate (M00970)
